A KEGG organism pathway
Organism: Bubalus bubalis (water buffalo) (Eukaryotes > Animals > Mammals > Artiodactyla)
Projected from a reference pathway through KEGG orthologs, so not all of it need apply to this organism.

[Genes]
* POLE (102404417): DNA polymerase epsilon subunit 1 [K02324; EC 2.7.7.7]
* POLE2 (102408988): DNA polymerase epsilon subunit 2 [K02325; EC 2.7.7.7]
* POLE3 (102390329): DNA polymerase epsilon subunit 3 [K02326; EC 2.7.7.7]
* POLD1 (102394041): DNA polymerase delta subunit 1 [K02327; EC 2.7.7.7]
* POLD2 (102397371): DNA polymerase delta subunit 2 [K02328]
* POLB (102399213): DNA polymerase beta isoform X2 [K02330; EC 2.7.7.7, 4.2.99.-]
* POLG (102401825): DNA polymerase gamma 1 [K02332; EC 2.7.7.7]
* POLD3 (102392597): DNA polymerase delta subunit 3 isoform X3 [K03504]
* POLD4 (102410569): DNA polymerase delta subunit 4 [K03505]
* POLE4 (102413531): DNA polymerase epsilon subunit 4 [K03506; EC 2.7.7.7]
* POLL (102400301): DNA polymerase lambda [K03512; EC 2.7.7.7, 4.2.99.-]
* MUTYH (102402434): A/G-specific adenine glycosylase [K03575; EC 3.2.2.31]
* UNG (102406737): uracil-DNA glycosylase [K03648; EC 3.2.2.27]
* MPG (102401327): DNA-3-methyladenine glycosylase [K03652; EC 3.2.2.21]
* OGG1 (102392801): N-glycosylase/DNA lyase [K03660; EC 3.2.2.-, 4.2.99.18]
* FEN1 (102404655): flap endonuclease 1 [K04799; EC 3.1.-.-]
* PCNA (102410223): proliferating cell nuclear antigen [K04802]
* PARG (102394924): poly(ADP-ribose) glycohydrolase [K07759; EC 3.2.1.143]
* PNKP (102391206): bifunctional polynucleotide phosphatase\/kinase isoform X3 [K08073; EC 3.1.3.32, 2.7.1.78]
* NEIL1 (102408094): endonuclease VIII-like 1 [K10567; EC 3.2.2.-, 4.2.99.18]
* NEIL2 (102411395): endonuclease VIII-like 2 [K10568; EC 3.2.2.-, 4.2.99.18]
* NEIL3 (102398926): endonuclease VIII-like 3 [K10569; EC 3.2.2.-, 4.2.99.18]
* LIG1 (102393214): DNA ligase 1 [K10747; EC 6.5.1.1, 6.5.1.6, 6.5.1.7]
* RFC1 (102403491): replication factor C subunit 1 [K10754]
* RFC2 (102389988): replication factor C subunit 2 [K10755]
* RFC4 (102407332): replication factor C subunit 4 isoform X1 [K10755]
* RFC5 (102404076): replication factor C subunit 5 isoform X1 [K10756]
* RFC3 (102404897): replication factor C subunit 3 [K10756]
* APEX1 (102414395): AP endonuclease 1 [K10771; EC 3.1.11.2]
* NTHL1 (102390962): endonuclease III [K10773; EC 3.2.2.-, 4.2.99.18]
* LIG3 (102406404): DNA ligase 3 [K10776; EC 6.5.1.1]
* PARP3 (102406403): protein mono-ADP-ribosyltransferase 3/4 [K10798; EC 2.4.2.-]
* PARP4 (102410105): protein mono-ADP-ribosyltransferase 3/4 [K10798; EC 2.4.2.-]
* SMUG1 (102408448): single-strand selective monofunctional uracil DNA glycosylase [K10800; EC 3.2.2.-]
* MBD4 (102408753): methyl-CpG-binding domain protein 4 isoform X1 [K10801; EC 3.2.2.-]
* HMGB1 (102415236): high mobility group protein B1 [K10802]
* XRCC1 (102406558): DNA-repair protein XRCC1 [K10803]
* TDP1 (102397430): tyrosyl-DNA phosphodiesterase 1 [K10862; EC 3.1.4.-]
* APTX (102391016): aprataxin [K10863; EC 3.6.1.70, 3.6.1.71, 3.6.1.72]
* ADPRS (102415888): poly(ADP-ribose) glycohydrolase ARH3 [K11687; EC 3.2.1.143]
* TDG (102399440): thymine-DNA glycosylase [K20813; EC 3.2.2.29]
* PARP1 (102407594): poly [ADP-ribose] polymerase 1 isoform X2 [K24070; EC 2.4.2.30]
* PARP2 (102410008): poly [ADP-ribose] polymerase 2 isoform X1 [K28005; EC 2.4.2.30]

Name of this pathway: Base excision repair - Bubalus bubalis (water buffalo)
KEGG pathway bbub03410
Class: Genetic Information Processing > Replication and repair
